AGORA2 Staphylococcus haemolyticus R1P1: Tetrahydrobiopterin metabolism
Organism: Staphylococcus haemolyticus R1P1
3 reactions and 3 genes.

1. 6, 7-Dihydropteridine Reductase (DHPR), EC 1.5.1.34
   6,7-dihydrobiopterin + H+ + NADH -> NAD+ + 5,6,7,8-tetrahydrobiopterin  (cytosol)
   Genes: O5S_RS0103200 or O5S_RS0100250

2. GTP Cyclohydrolase I (GTPCI), EC 3.5.4.16
   GTP + H2O -> 7,8-dihydroneopterin 3-triphosphate(4-) + Formate + H+  (cytosol)
   Genes: 1134914.3.2294_2.peg

3. NADPH:6, 7-Dihydropteridine Oxidoreductase Ec:1.5.1.34 (r0398)
   6,7-dihydrobiopterin + H+ + NADPH -> NADP+ + 5,6,7,8-tetrahydrobiopterin  (cytosol)
   Genes: O5S_RS0103200 or O5S_RS0100250

Genes: O5S_RS0103200, O5S_RS0100250, 1134914.3.2294_2.peg